Organism: Haloarcula salinisoli. Proteins placed by automatic annotation (unreviewed entries).

Sub-pathway: UDP from UMP (UMPK route)
Step 1 of 1: UMP kinase (EC 2.7.4.22). Genes: pyrH (EGD98_13390, A0A8J8C9X1)
  UMP + ATP = UDP + ADP [RHEA:24400]

Sub-pathway: CTP from UDP
Step 2 of 2: CTP synthase (glutamine hydrolyzing) (EC 6.3.4.2). Genes: pyrG (EGD98_14500, A0A8J7YFD2)
  UTP + L-glutamine + ATP + H2O = CTP + L-glutamate + ADP + phosphate + 2 H(+) [RHEA:26426]
  UTP + NH4(+) + ATP = CTP + ADP + phosphate + 2 H(+) [RHEA:16597]
  L-glutamine + H2O = L-glutamate + NH4(+) [RHEA:15889]

Pathway: CTP biosynthesis via de novo pathway (pyrimidine metabolism) in Haloarcula salinisoli.
